Fatty acid degradation - Zerene cesonia (dogface butterfly)
KEGG pathway zce00071
Organism: Zerene cesonia (dogface butterfly) (Eukaryotes > Animals > Insects > Lepidoptera)
Derived from the reference map by orthology, which does not show that the pathway is active here.
Class: Metabolism > Lipid metabolism

## beta-Oxidation (module M00087, complete in this genome)
Step 1: Palmitoyl-CoA => trans-Hexadec-2-enoyl-CoA. Palmitoyl-CoA + FAD <=> trans-Hexadec-2-enoyl-CoA + FADH2 (R01279, EC 1.3.3.6, 1.3.8.7, 1.3.8.9). Catalysed by acyl-CoA oxidase: 119829483, 119829556, 119829558, 119829689, 119829734, Acox3 (119835041), 119835132; acyl-CoA dehydrogenase: Mcad (119835431); very long chain acyl-CoA dehydrogenase: Acadvl (119829410).
Step 2: trans-Hexadec-2-enoyl-CoA <=> (S)-3-Hydroxyhexadecanoyl-CoA. (S)-3-Hydroxyhexadecanoyl-CoA <=> trans-Hexadec-2-enoyl-CoA + H2O (R04738, EC 4.2.1.17). Catalysed by enoyl-CoA hydratase: 119832263, 119832323; enoyl-CoA hydratase / long-chain 3-hydroxyacyl-CoA dehydrogenase: Mtpalpha (119839977).
Step 3: (S)-3-Hydroxyhexadecanoyl-CoA <=> 3-Oxopalmitoyl-CoA. (S)-3-Hydroxyhexadecanoyl-CoA + NAD+ <=> 3-Oxopalmitoyl-CoA + NADH + H+ (R04737, EC 1.1.1.211, 1.1.1.35). Catalysed by 3-hydroxyacyl-CoA dehydrogenase: 3HCD (119840115), 119840116; enoyl-CoA hydratase / long-chain 3-hydroxyacyl-CoA dehydrogenase: Mtpalpha.
Step 4: 3-Oxopalmitoyl-CoA <=> Tetradecanoyl-CoA + Acetyl-CoA. Tetradecanoyl-CoA + Acetyl-CoA <=> CoA + 3-Oxopalmitoyl-CoA (R03991, EC 2.3.1.16). Catalysed by acetyl-CoA acyltransferase 2: 119831596, yip2 (119831597), 119831950; acetyl-CoA acyltransferase: Mtpbeta (119836917).
Step 5: Tetradecanoyl-CoA => trans-Tetradec-2-enoyl-CoA. Tetradecanoyl-CoA + FAD <=> trans-Tetradec-2-enoyl-CoA + FADH2 (R03990, EC 1.3.3.6, 1.3.8.7, 1.3.8.9). Catalysed by acyl-CoA oxidase: 119829483, 119829556, 119829558, 119829689, 119829734, Acox3, 119835132; acyl-CoA dehydrogenase: Mcad; very long chain acyl-CoA dehydrogenase: Acadvl.
Step 6: trans-Tetradec-2-enoyl-CoA <=> (S)-3-Hydroxytetradecanoyl-CoA. (S)-3-Hydroxytetradecanoyl-CoA <=> trans-Tetradec-2-enoyl-CoA + H2O (R04740, EC 4.2.1.17). Catalysed by enoyl-CoA hydratase: 119832263, 119832323; enoyl-CoA hydratase / long-chain 3-hydroxyacyl-CoA dehydrogenase: Mtpalpha.
Step 7: (S)-3-Hydroxytetradecanoyl-CoA <=> 3-Oxotetradecanoyl-CoA. (S)-3-Hydroxytetradecanoyl-CoA + NAD+ <=> 3-Oxotetradecanoyl-CoA + NADH (R04739, EC 1.1.1.211, 1.1.1.35). Catalysed by 3-hydroxyacyl-CoA dehydrogenase: 3HCD, 119840116; enoyl-CoA hydratase / long-chain 3-hydroxyacyl-CoA dehydrogenase: Mtpalpha.
Step 8: 3-Oxotetradecanoyl-CoA <=> Lauroyl-CoA + Acetyl-CoA. Lauroyl-CoA + Acetyl-CoA <=> CoA + 3-Oxotetradecanoyl-CoA (R03858, EC 2.3.1.16). Catalysed by acetyl-CoA acyltransferase 2: 119831596, yip2, 119831950; acetyl-CoA acyltransferase: Mtpbeta.
Step 9: Lauroyl-CoA => 2-trans-Dodecenoyl-CoA. Lauroyl-CoA + FAD <=> 2-trans-Dodecenoyl-CoA + FADH2 (R03857, EC 1.3.3.6, 1.3.8.7). Catalysed by acyl-CoA oxidase: 119829483, 119829556, 119829558, 119829689, 119829734, Acox3, 119835132; acyl-CoA dehydrogenase: Mcad.
Step 10: 2-trans-Dodecenoyl-CoA <=> (S)-3-Hydroxydodecanoyl-CoA. (S)-3-Hydroxydodecanoyl-CoA <=> 2-trans-Dodecenoyl-CoA + H2O (R04170, EC 4.2.1.17). Catalysed by enoyl-CoA hydratase: 119832263, 119832323; enoyl-CoA hydratase / long-chain 3-hydroxyacyl-CoA dehydrogenase: Mtpalpha.
Step 11: (S)-3-Hydroxydodecanoyl-CoA <=> 3-Oxododecanoyl-CoA. (S)-3-Hydroxydodecanoyl-CoA + NAD+ <=> 3-Oxododecanoyl-CoA + NADH + H+ (R04741, EC 1.1.1.211, 1.1.1.35). Catalysed by 3-hydroxyacyl-CoA dehydrogenase: 3HCD, 119840116; enoyl-CoA hydratase / long-chain 3-hydroxyacyl-CoA dehydrogenase: Mtpalpha.
Step 12: 3-Oxododecanoyl-CoA <=> Decanoyl-CoA + Acetyl-CoA. Decanoyl-CoA + Acetyl-CoA <=> CoA + 3-Oxododecanoyl-CoA (R04742, EC 2.3.1.16). Catalysed by acetyl-CoA acyltransferase 2: 119831596, yip2, 119831950; acetyl-CoA acyltransferase: Mtpbeta.
Step 13: Decanoyl-CoA => trans-Dec-2-enoyl-CoA. Decanoyl-CoA + FAD <=> trans-Dec-2-enoyl-CoA + FADH2 (R04754, EC 1.3.3.6, 1.3.8.7). Catalysed by acyl-CoA oxidase: 119829483, 119829556, 119829558, 119829689, 119829734, Acox3, 119835132; acyl-CoA dehydrogenase: Mcad.
Step 14: trans-Dec-2-enoyl-CoA <=> (S)-Hydroxydecanoyl-CoA. (S)-Hydroxydecanoyl-CoA <=> trans-Dec-2-enoyl-CoA + H2O (R04744, EC 4.2.1.17). Catalysed by enoyl-CoA hydratase: 119832263, 119832323; enoyl-CoA hydratase / long-chain 3-hydroxyacyl-CoA dehydrogenase: Mtpalpha.
Step 15: (S)-Hydroxydecanoyl-CoA <=> 3-Oxodecanoyl-CoA. (S)-Hydroxydecanoyl-CoA + NAD+ <=> 3-Oxodecanoyl-CoA + NADH + H+ (R04743, EC 1.1.1.211, 1.1.1.35). Catalysed by 3-hydroxyacyl-CoA dehydrogenase: 3HCD, 119840116; enoyl-CoA hydratase / long-chain 3-hydroxyacyl-CoA dehydrogenase: Mtpalpha.
Step 16: 3-Oxodecanoyl-CoA <=> Octanoyl-CoA + Acetyl-CoA. Octanoyl-CoA + Acetyl-CoA <=> CoA + 3-Oxodecanoyl-CoA (R03778, EC 2.3.1.16). Catalysed by acetyl-CoA acyltransferase 2: 119831596, yip2, 119831950; acetyl-CoA acyltransferase: Mtpbeta.
Step 17: Octanoyl-CoA => trans-Oct-2-enoyl-CoA. Octanoyl-CoA + FAD <=> trans-Oct-2-enoyl-CoA + FADH2 (R03777, EC 1.3.3.6, 1.3.8.7). Catalysed by acyl-CoA oxidase: 119829483, 119829556, 119829558, 119829689, 119829734, Acox3, 119835132; acyl-CoA dehydrogenase: Mcad.
Step 18: trans-Oct-2-enoyl-CoA <=> (S)-3-Hydroxyoctanoyl-CoA. (S)-3-Hydroxyoctanoyl-CoA <=> trans-Oct-2-enoyl-CoA + H2O (R04746, EC 4.2.1.17). Catalysed by enoyl-CoA hydratase: 119832263, 119832323; enoyl-CoA hydratase / long-chain 3-hydroxyacyl-CoA dehydrogenase: Mtpalpha.
Step 19: (S)-3-Hydroxyoctanoyl-CoA <=> 3-Oxooctanoyl-CoA. (S)-3-Hydroxyoctanoyl-CoA + NAD+ <=> 3-Oxooctanoyl-CoA + NADH + H+ (R04745, EC 1.1.1.211, 1.1.1.35). Catalysed by 3-hydroxyacyl-CoA dehydrogenase: 3HCD, 119840116; enoyl-CoA hydratase / long-chain 3-hydroxyacyl-CoA dehydrogenase: Mtpalpha.
Step 20: 3-Oxooctanoyl-CoA <=> Hexanoyl-CoA + Acetyl-CoA. Hexanoyl-CoA + Acetyl-CoA <=> CoA + 3-Oxooctanoyl-CoA (R04747, EC 2.3.1.16). Catalysed by acetyl-CoA acyltransferase 2: 119831596, yip2, 119831950; acetyl-CoA acyltransferase: Mtpbeta.
Step 21: Hexanoyl-CoA => trans-Hex-2-enoyl-CoA. Hexanoyl-CoA + FAD <=> trans-Hex-2-enoyl-CoA + FADH2 (R04751, EC 1.3.3.6, 1.3.8.1, 1.3.8.5, 1.3.8.7). Catalysed by acyl-CoA oxidase: 119829483, 119829556, 119829558, 119829689, 119829734, Acox3, 119835132; butyryl-CoA dehydrogenase: Arc42 (119833277); acyl-CoA dehydrogenase: Mcad; short-chain 2-methylacyl-CoA dehydrogenase: Acade (119833809).
Step 22: trans-Hex-2-enoyl-CoA <=> (S)-Hydroxyhexanoyl-CoA. (S)-Hydroxyhexanoyl-CoA <=> trans-Hex-2-enoyl-CoA + H2O (R04749, EC 4.2.1.17). Catalysed by enoyl-CoA hydratase: 119832263, 119832323; enoyl-CoA hydratase / long-chain 3-hydroxyacyl-CoA dehydrogenase: Mtpalpha.
Step 23: (S)-Hydroxyhexanoyl-CoA <=> 3-Oxohexanoyl-CoA. (S)-Hydroxyhexanoyl-CoA + NAD+ <=> 3-Oxohexanoyl-CoA + NADH + H+ (R04748, EC 1.1.1.211, 1.1.1.35). Catalysed by 3-hydroxyacyl-CoA dehydrogenase: 3HCD, 119840116; enoyl-CoA hydratase / long-chain 3-hydroxyacyl-CoA dehydrogenase: Mtpalpha.
Step 24: 3-Oxohexanoyl-CoA <=> Butanoyl-CoA + Acetyl-CoA. Acetyl-CoA + Butanoyl-CoA <=> CoA + 3-Oxohexanoyl-CoA (R01177, EC 2.3.1.16, 2.3.1.9). Catalysed by acetyl-CoA C-acetyltransferase: Acat1 (119834128), 119836151; acetyl-CoA acyltransferase 2: 119831596, yip2, 119831950; acetyl-CoA acyltransferase: Mtpbeta.
Step 25: Butanoyl-CoA => Crotonoyl-CoA. Butanoyl-CoA + FAD <=> FADH2 + Crotonoyl-CoA (R01175, EC 1.3.3.6, 1.3.8.1, 1.3.8.7). Catalysed by acyl-CoA oxidase: 119829483, 119829556, 119829558, 119829689, 119829734, Acox3, 119835132; butyryl-CoA dehydrogenase: Arc42; acyl-CoA dehydrogenase: Mcad; short-chain 2-methylacyl-CoA dehydrogenase: Acade.
Step 26: Crotonoyl-CoA <=> (S)-3-Hydroxybutanoyl-CoA. (S)-3-Hydroxybutanoyl-CoA <=> Crotonoyl-CoA + H2O (R03026, EC 4.2.1.17). Catalysed by enoyl-CoA hydratase: 119832263, 119832323; enoyl-CoA hydratase / long-chain 3-hydroxyacyl-CoA dehydrogenase: Mtpalpha.
Step 27: (S)-3-Hydroxybutanoyl-CoA <=> Acetoacetyl-CoA. (S)-3-Hydroxybutanoyl-CoA + NAD+ <=> Acetoacetyl-CoA + NADH + H+ (R01975, EC 1.1.1.35). Catalysed by 3-hydroxyacyl-CoA dehydrogenase: 3HCD, 119840116.
Step 28: Acetoacetyl-CoA <=> Acetyl-CoA. 2 Acetyl-CoA <=> CoA + Acetoacetyl-CoA (R00238, EC 2.3.1.16, 2.3.1.9). Catalysed by acetyl-CoA C-acetyltransferase: Acat1, 119836151; acetyl-CoA acyltransferase 2: 119831596, yip2, 119831950; acetyl-CoA acyltransferase: Mtpbeta.

## Further reactions
  Hexadecanoic acid <=> Palmitoyl-CoA. ATP + Hexadecanoic acid + CoA <=> AMP + Palmitoyl-CoA + Diphosphate (R01280, EC 6.2.1.3). Catalysed by long-chain-fatty-acid---CoA ligase: Acsl (119832165), 119839864; long-chain-fatty-acid---CoA ligase: 119829599.
  L-Palmitoylcarnitine => Palmitoyl-CoA. Palmitoyl-CoA + L-Carnitine <=> CoA + L-Palmitoylcarnitine (R01923, EC 2.3.1.21). Catalysed by carnitine O-palmitoyltransferase 1, liver isoform: whd (119835450); carnitine O-palmitoyltransferase 2: CPT2 (119834472).
  Glutaryl-CoA => Crotonoyl-CoA. Glutaryl-CoA + FAD <=> FADH2 + Crotonoyl-CoA + CO2 (R02487, EC 1.3.8.6). Catalysed by glutaryl-CoA dehydrogenase: 119830835.
  cis,cis-3,6-Dodecadienoyl-CoA <=> trans,cis-Lauro-2,6-dienoyl-CoA (R04756, EC 5.3.3.8). Catalysed by Delta3-Delta2-enoyl-CoA isomerase: 119828199, 119828294, 119840859; Delta3-Delta2-enoyl-CoA isomerase: Dci (119840800).
  Primary alcohol <=> Aldehyde. Primary alcohol + NAD+ <=> Aldehyde + NADH + H+ (R00623, EC 1.1.1.1). Catalysed by S-(hydroxymethyl)glutathione dehydrogenase / alcohol dehydrogenase: Fdh (119840681).
  Aldehyde <=> Fatty acid. Aldehyde + NAD+ + H2O <=> Fatty acid + NADH + H+ (R00631, EC 1.2.1.3). Catalysed by aldehyde dehydrogenase (NAD+): 119834169, 119834170, Aldh (119839577), 119840416, 119840434, 119840571; aldehyde dehydrogenase family 7 member A1: Aldh7A1 (119835078).

## Compounds on the reference map, across all species
CoA; Acetyl-CoA; Aldehyde; Butanoyl-CoA; Palmitoyl-CoA; Fatty acid; Primary alcohol; Acyl-carrier protein; Hexadecanoic acid; Acetoacetyl-CoA; Reduced rubredoxin; Oxidized rubredoxin; Glutarate; Hexadecanal; Glutaryl-CoA; Long-chain fatty acid; 1-Hexadecanol; Crotonoyl-CoA; (S)-3-Hydroxybutanoyl-CoA; Alkane; Lauroyl-CoA; Octanoyl-CoA; Tetradecanoyl-CoA; L-Palmitoylcarnitine; 2-trans-Dodecenoyl-CoA; omega-Hydroxy fatty acid; (R)-3-Hydroxybutanoyl-CoA; alpha-Hydroxy fatty acid; (S)-3-Hydroxyhexadecanoyl-CoA; 3-Oxopalmitoyl-CoA; (S)-3-Hydroxytetradecanoyl-CoA; 3-Oxotetradecanoyl-CoA; (S)-3-Hydroxydodecanoyl-CoA; 3-Oxododecanoyl-CoA; (S)-Hydroxydecanoyl-CoA; 3-Oxodecanoyl-CoA; (S)-3-Hydroxyoctanoyl-CoA; 3-Oxooctanoyl-CoA; (S)-Hydroxyhexanoyl-CoA; 3-Oxohexanoyl-CoA; Hexanoyl-CoA; trans-Hex-2-enoyl-CoA; trans-Hexadec-2-enoyl-CoA; trans-Tetradec-2-enoyl-CoA; Decanoyl-CoA; trans-Dec-2-enoyl-CoA; trans-Oct-2-enoyl-CoA; trans,cis-Lauro-2,6-dienoyl-CoA; cis,cis-3,6-Dodecadienoyl-CoA; Long-chain acyl-[acyl-carrier protein]

## Modules complete in this genome
  beta-Oxidation, acyl-CoA synthesis (M00086)
  beta-Oxidation (M00087)

## Related pathways
  Citrate cycle (TCA cycle); Fatty acid biosynthesis; Fatty acid elongation; Glycerolipid metabolism; Glyoxylate and dicarboxylate metabolism; Butanoate metabolism
